Organism: Stenotrophomonas panacihumi. Proteins placed by automatic annotation (unreviewed entries).

Member: starch synthase (EC 2.4.1.21). Genes: glgA (ARC20_11490, A0A0R0AL77)
  [(1->4)-alpha-D-glucosyl](n) + ADP-alpha-D-glucose = [(1->4)-alpha-D-glucosyl](n+1) + ADP + H(+) [RHEA:18189]
Other members. Genes: glgB (ARC20_11485, A0A0R0AN96)

Pathway: glycogen biosynthesis (glycan biosynthesis) in Stenotrophomonas panacihumi.
